Triacylglycerol biosynthesis in Kalmanozyma brasiliensis GHG001

Class: Glycerolipid metabolism. Proteins placed by automatic annotation (unreviewed entries).

Member: diacylglycerol O-acyltransferase (EC 2.3.1.20). Genes: PSEUBRA_SCAF9g01303 (V5EIP7)
  an acyl-CoA + a 1,2-diacyl-sn-glycerol = a triacyl-sn-glycerol + CoA [RHEA:10868]
Member: diacylglycerol O-acyltransferase (EC 2.3.1.20); long-chain-alcohol O-fatty-acyltransferase (EC 2.3.1.75). Genes: PSEUBRA_SCAF2g03003 (V5EBU6), PSEUBRA_SCAF6g00936 (V5ETJ5)
  an acyl-CoA + a 1,2-diacyl-sn-glycerol = a triacyl-sn-glycerol + CoA [RHEA:10868]
  a long chain fatty alcohol + a fatty acyl-CoA = a long-chain alcohol wax ester + CoA [RHEA:38443]
